L-cysteine biosynthesis in Ornatilinea apprima

Class: Amino-acid biosynthesis. Proteins placed by automatic annotation (unreviewed entries).

Sub-pathway: L-cysteine from L-serine
Step 1 of 2: serine O-acetyltransferase (EC 2.3.1.30). Genes: ADN00_14700 (A0A0N8GLV9)
  L-serine + acetyl-CoA = O-acetyl-L-serine + CoA [RHEA:24560]
